Organism: Trochodendron aralioides
Source: MapMan bin assignment (PLAZA 5.0)

Genes assigned to this bin (4):
TAR623G1740, TAR633G1914, TAR636G0674, TAR636G3112

MapMan bin: Photosynthesis > photophosphorylation > chlororespiration > NADH dehydrogenase-like (NDH) complex > assembly and maintenance > Cpn60 chaperonin heterodimer > subunit alpha
Identifier: 1.1.8.1.6.2.1
Parent bin: Photosynthesis > photophosphorylation > chlororespiration > NADH dehydrogenase-like (NDH) complex > assembly and maintenance > Cpn60 chaperonin heterodimer
